Biotin biosynthesis in Streptomyces tirandamycinicus

Class: Cofactor biosynthesis. Proteins placed by automatic annotation (unreviewed entries).

Sub-pathway: 7,8-diaminononanoate from 8-amino-7-oxononanoate (SAM route)
Step 1 of 1: adenosylmethionine--8-amino-7-oxononanoate transaminase (EC 2.6.1.62). Genes: bioA (DDW44_10490, A0A2S1SRZ4)
  (8S)-8-amino-7-oxononanoate + S-adenosyl-L-methionine = S-adenosyl-4-methylsulfanyl-2-oxobutanoate + (7R,8S)-7,8-diammoniononanoate [RHEA:16861]

Sub-pathway: biotin from 7,8-diaminononanoate
Step 1 of 2: dethiobiotin synthase (EC 6.3.3.3). Genes: bioD (DDW44_10495, A0A2S1SS06)
  (7R,8S)-7,8-diammoniononanoate + CO2 + ATP = (4R,5S)-dethiobiotin + ADP + phosphate + 3 H(+) [RHEA:15805]
Step 2 of 2: biotin synthase (EC 2.8.1.6). Genes: bioB (DDW44_10485, A0A2S1SRX3)
  (4R,5S)-dethiobiotin + (sulfur carrier)-SH + 2 reduced [2Fe-2S]-[ferredoxin] + 2 S-adenosyl-L-methionine = (sulfur carrier)-H + biotin + 2 5'-deoxyadenosine + 2 L-methionine + 2 oxidized [2Fe-2S]-[ferredoxin] [RHEA:22060]
